Aromatic Compound degradation in Acuticoccus yangtzensis JL1095
Subsystem of EMBL GEMs Acuticoccus yangtzensis JL1095, a genome-scale metabolic model of Acuticoccus yangtzensis JL1095. It holds 8 reactions and 6 genes.
The model file names no subsystems; reactions are grouped by the subsystem or pathway that their identifiers have in BiGG, VMH, KEGG or MetaCyc, so a group may be only a fragment of its pathway.

1. Benzoylsuccinyl-CoA thiolase (BSCT)
   CoA + 4 H+ + O-Succinylbenzoyl-CoA <=> Succinyl-CoA + Benzoyl-CoA  (cytosol)

2. Succinyl:benzoate CoA transferase (SUCBZT1)
   4 H+ + Succinyl-CoA + Benzoate <=> Succinate + Benzoyl-CoA  (cytosol)
   Genes: WP_075222236.1

3. Succinyl:4-hydroxybenzoate CoA transferase (SUCBZT2)
   4-Hydroxybenzoate + Succinyl-CoA <=> Succinate + 4 hydroxybenoyl CoA  (cytosol)
   Genes: WP_075222236.1

4. 4-hydroxybenzoylCoA reducatse (4HBZR)
   6 H+ + 4 hydroxybenoyl CoA + Ferredoxin (reduced form 4:2) => H2O + Benzoyl-CoA + Ferredoxin (oxidized form 4:2)  (cytosol)
   Genes: WP_075222615.1 and WP_075222616.1 and WP_075223028.1

5. Benzaldehyde dehydrogenase (BZDH), EC 1.2.1.29
   H2O + NAD+ + Benzaldehyde => 2 H+ + NADH + Benzoate  (cytosol)
   Genes: WP_083660061.1

6. Benzoate CoA ligase (BCOALIG), EC 6.2.1.25
   ATP + CoA + 4 H+ + Benzoate => AMP + Diphosphate + Benzoyl-CoA  (cytosol)
   Genes: WP_075219040.1

7. VNDH 2 (VNDH_2), EC 1.2.1.64
   H2O + NAD+ + 4-Hydroxybenzaldehyde => 4-Hydroxybenzoate + 2 H+ + NADH  (cytosol)
   Genes: WP_083660061.1

8. 4-hydroxybenzoate--coenzyme A ligase (BCOALIG2), EC 6.2.1.27
   4-Hydroxybenzoate + ATP + CoA => AMP + Diphosphate + 4 hydroxybenoyl CoA  (cytosol)
   Genes: WP_075219040.1

Genes: WP_075222615.1, WP_075222616.1, WP_075223028.1, WP_075219040.1, WP_083660061.1, WP_075222236.1